Molybdopterin biosynthesis in Campylobacter estrildidarum

Class: Cofactor biosynthesis. Proteins placed by automatic annotation (unreviewed entries).

Member: molybdopterin synthase (EC 2.8.1.12). Genes: CQA69_02285 (A0A4U7BRW8)
  2 [molybdopterin-synthase sulfur-carrier protein]-C-terminal-Gly-aminoethanethioate + cyclic pyranopterin phosphate + H2O = molybdopterin + 2 [molybdopterin-synthase sulfur-carrier protein]-C-terminal Gly-Gly + 2 H(+) [RHEA:26333]
Member: molybdopterin molybdotransferase (EC 2.10.1.1). Genes: CQA69_02295 (A0A4U7BRH4), CQA69_04490 (A0A4V6YB30)
  adenylyl-molybdopterin + molybdate = Mo-molybdopterin + AMP + H(+) [RHEA:35047]
Member: GTP 3',8-cyclase (EC 4.1.99.22). Genes: moaA (CQA69_04850, A0A4U7BK11)
  GTP + AH2 + S-adenosyl-L-methionine = (8S)-3',8-cyclo-7,8-dihydroguanosine 5'-triphosphate + 5'-deoxyadenosine + L-methionine + A + H(+) [RHEA:49576]
Member: cyclic pyranopterin monophosphate synthase (EC 4.6.1.17). Genes: moaC (CQA69_07525, A0A4U7BH26)
  (8S)-3',8-cyclo-7,8-dihydroguanosine 5'-triphosphate = cyclic pyranopterin phosphate + diphosphate [RHEA:49580]
